Pyridoxal 5'-phosphate salvage in Nocardioides psychrotolerans

Class: Cofactor metabolism. Proteins placed by automatic annotation (unreviewed entries).

Sub-pathway: pyridoxal 5'-phosphate from pyridoxine 5'-phosphate
Step 1 of 1: pyridoxal 5'-phosphate synthase (EC 1.4.3.5). Genes: pdxH (SAMN05216561_1086, A0A1I3HVR6)
  pyridoxine 5'-phosphate + O2 = pyridoxal 5'-phosphate + H2O2 [RHEA:15149]
  pyridoxamine 5'-phosphate + O2 + H2O = pyridoxal 5'-phosphate + H2O2 + NH4(+) [RHEA:15817]
